114527.3 (emmamglass/ProbioticsAndWomensHealth): Porphyrin and chlorophyll metabolism
Organism: Mogibacterium diversum
7 reactions and 15 genes.
The model file names no subsystems; reactions are grouped by the subsystem or pathway that their identifiers have in BiGG, VMH, KEGG or MetaCyc, so a group may be only a fragment of its pathway.
Gene identifiers with a prefix, such as pth:PTH_0951, appear to be sequence matches in KEGG and can belong to other species.

1. S-Adenosyl-L-Methionine:Cobalt-Precorrin-5B (C1)-Methyltransferase, EC 2.1.1.195
   S-Adenosyl-L-methionine + Cobalt-precorrin 5B <-> S-Adenosyl-homocysteine + H+ + Cobalt-precorrin 6  (cytosol)
   Genes: pth:PTH_0951 or fpra:CG447_11805 or fpr:FP2_02770

2. Coproporphyrinogen-Iii:S-Adenosyl-L-Methionine Oxidoreductase(Decarboxylating), EC 1.3.98.3, 1.3.99.22
   CoproporphyrinogenIII + 2 S-Adenosyl-L-methionine <-> 2 CO2 + 2 L-Methionine + ProtoporphyrinogenIX + 2 5'-Deoxyadenosine  (cytosol)
   Genes: ral:Rumal_1670 or mdv:C5Q96_04665 or csr:Cspa_c34350 or echi:FKX85_02825 or pfac:PFJ30894_01815

3. protoporphyrinogen IX:menaquinone oxidoreductase, EC 1.3.5.3
   ProtoporphyrinogenIX + 3 mql7 <-> Protoporphyrin + 3 Menaquinol  (cytosol)
   Genes: paen:P40081_19710

4. Magnesium-protoporphyrin IX chelatase, EC 6.6.1.1
   Mg + Protoporphyrin + H2O + ATP <-> Mg-protoporphyrin IX + ADP + Phosphate + 3 H+  (cytosol)
   Genes: tid:Thein_1998

5. alpha-ribazole 5-phosphate phosphatase, EC 3.1.3.73
   alpha-Ribazole 5'-phosphate + H2O -> alpha-Ribazole + Phosphate  (cytosol)
   Genes: hpk:Hprae_1538 or thep:DYI95_010310 or amic:Ami3637_10410

6. Atp-Dependent Ferredoxin:Protochlorophyllide-A 7,8-Oxidoreductase, EC 1.18.-.-, 1.3.7.7
   Protochlorophyllide + H2O + ATP + H+ <-> Chlorophyllide + ADP + Phosphate  (cytosol)
   Genes: proc:Ptc2401_02080

7. Anaerobic Cobalt Chelatase, EC 4.99.1.3
   Co2+ + Sirohydrochlorin <-> Cobalt-precorrin 2 + 2 H+  (cytosol)
   Genes: kal:KALB_1452

Genes: pth:PTH_0951, fpra:CG447_11805, fpr:FP2_02770, ral:Rumal_1670, mdv:C5Q96_04665, csr:Cspa_c34350, echi:FKX85_02825, pfac:PFJ30894_01815, hpk:Hprae_1538, thep:DYI95_010310, amic:Ami3637_10410, tid:Thein_1998, proc:Ptc2401_02080, kal:KALB_1452, paen:P40081_19710